Organism: Helianthus annuus
Source: MapMan bin assignment (PLAZA 5.0)

Genes assigned to this bin (2):
- HanXRQChr09g0274941
- HanXRQChr16g0500531

MapMan bin: Vesicle trafficking > ER export trafficking > vesicle tethering > TRAPP-I tethering complex > component TRAPPC2/TRS20
Identifier: 22.1.3.1.2
Parent bin: Vesicle trafficking > ER export trafficking > vesicle tethering > TRAPP-I tethering complex
